# Tyrosine metabolism - Collimonas fungivorans
KEGG pathway cfu00350
Organism: Collimonas fungivorans (Prokaryotes > Bacteria > Betaproteobacteria > Collimonas)
The steps and any description are KEGG's general ones. This genome's genes are matched to them by orthology.
Class: Metabolism > Amino acid metabolism

Tyrosine degradation, tyrosine => homogentisate (module M00044, complete in this genome)
1. L-Tyrosine <=> 3-(4-Hydroxyphenyl)pyruvate. L-Tyrosine + 2-Oxoglutarate <=> 3-(4-Hydroxyphenyl)pyruvate + L-Glutamate (R00734, EC 2.6.1.57, 2.6.1.9). Catalysed by histidinol-phosphate aminotransferase: hisC (CFU_4237), CFU_3753; aromatic-amino-acid transaminase: tyrB (CFU_3136).
2. 3-(4-Hydroxyphenyl)pyruvate => Homogentisate. 3-(4-Hydroxyphenyl)pyruvate + Oxygen <=> Homogentisate + CO2 (R02521, EC 1.13.11.27). Catalysed by 4-hydroxyphenylpyruvate dioxygenase: hppD (CFU_1560), bllY (CFU_2083).
3. Homogentisate => 4-Maleylacetoacetate. Homogentisate + Oxygen <=> 4-Maleylacetoacetate (R02519, EC 1.13.11.5). Catalysed by homogentisate 1,2-dioxygenase: hmgA (CFU_3219).
4. 4-Maleylacetoacetate <=> 4-Fumarylacetoacetate (R03181, EC 5.2.1.2). Catalysed by maleylacetoacetate isomerase: maiA (CFU_3430).
5. 4-Fumarylacetoacetate => Acetoacetate + Fumarate. Acetoacetate + Fumarate <=> 4-Fumarylacetoacetate + H2O (R01364, EC 3.7.1.2). Catalysed by fumarylacetoacetase: fahA (CFU_3218).

Further reactions
- 3-Fumarylpyruvate => Pyruvate + Fumarate. 3-Fumarylpyruvate + H2O <=> Fumarate + Pyruvate (R01085, EC 3.7.1.20). Catalysed by fumarylpyruvate hydrolase: fst (CFU_3431).
- Succinate semialdehyde => Succinate. Succinate semialdehyde + NAD+ + H2O <=> Succinate + NADH + H+ (R00713, EC 1.2.1.16). Catalysed by succinate-semialdehyde dehydrogenase / glutarate-semialdehyde dehydrogenase: gabD2 (CFU_4378), gabD (CFU_0313).
- Succinate semialdehyde => Succinate. Succinate semialdehyde + NADP+ + H2O <=> Succinate + NADPH + H+ (R00714, EC 1.2.1.16, 1.2.1.79). Catalysed by succinate-semialdehyde dehydrogenase / glutarate-semialdehyde dehydrogenase: gabD2, gabD.
- 3,4-Dihydroxyphenylethyleneglycol <=> 3,4-Dihydroxymandelaldehyde. 3,4-Dihydroxyphenylethyleneglycol + NAD+ <=> 3,4-Dihydroxymandelaldehyde + NADH + H+ (R04880, EC 1.1.1.1). Catalysed by alcohol dehydrogenase: CFU_3297; S-(hydroxymethyl)glutathione dehydrogenase / alcohol dehydrogenase: Alcohol dehydrogenase class III (CFU_2422).

Modules complete in this genome
- Tyrosine degradation, tyrosine => homogentisate (M00044)
